Organism: Rattus norvegicus

Inferred computationally, by protein orthology, from the curated human pathway; names of forms and residue numbers follow that pathway's proteins.

Steps, following the curated links (steps without a link are placed after those that make their inputs):

(1) snRNA Cap hypermethylation
Equation: Spliceosomal m7G capped snRNAs with SMN:SM protein complex bound -> Spliceosomal m3G capped snRNAs with SMN:SM protein complex bound
Takes place in: cytosol
Catalysed by: TGS1, RNA methyltransferase activity (EC 2.1.1)
Where:
  Spliceosomal m7G capped snRNAs with SMN:SM protein complex bound = complex of m7G capped Spliceosomal snRNA, SMN:SM protein complex
  m7G capped Spliceosomal snRNA = complex of m7G cap, Ghost homologue of Spliceosome snRNAs
  m7G cap = 7-methylguanine
  SMN:SM protein complex = complex of SMN complex, snRNP Sm core complex
  SMN complex = complex of 2 DDX20, 2 GEMIN5, GEMIN8, 2 Ghost homologue of GEMIN4, 2 GEMIN2, 2 SMN1, 2 GEMIN6, 2 Homologues of GEMIN7
  Homologues of GEMIN7 = any of Gemin7l1, GEMIN7
  snRNP Sm core complex = complex of SNRPF, 2xMe-SNRPD3, SNRPG, 2xMe-SNRPB, A0A8I5ZR44, 2xMe-SNRPD1 homologue B2RZB7, Snrpepl2
  2xMe-SNRPD3: with 2 x monomethylated residue
  2xMe-SNRPB: with symmetric dimethyl-L-arginine at 108, symmetric dimethyl-L-arginine at 112
  2xMe-SNRPD1 homologue B2RZB7: with 2 x monomethylated residue
  Spliceosomal m3G capped snRNAs with SMN:SM protein complex bound = complex of SMN:SM protein complex, m3G capped Spliceosomal snRNA
  m3G capped Spliceosomal snRNA = complex of Ghost homologue of Spliceosome snRNAs, m3G cap
  m3G cap = 3-methylguanine
Evidence (PubMed): 2944599, 12776181, 8196654, 11983179
Followed by: step 2

(2) snRNP:Snurportin complex formation
Equation: Spliceosomal m3G capped snRNAs with SMN:SM protein complex bound + SNUPN -> Spliceosomal m3G capped snRNA:SMN:SM:Snurportin complex
Takes place in: cytosol
Where:
  Spliceosomal m3G capped snRNA:SMN:SM:Snurportin complex = complex of SMN:SM protein complex, SNUPN, m3G capped Spliceosomal snRNA
Evidence (PubMed): 12776181, 9670026, 12095920
Followed by: step 3

(3) snRNP nuclear import and release
Equation: Spliceosomal m3G capped snRNA:SMN:SM:Snurportin complex [cytosol] -> SMN complex [nucleoplasm] + Spliceosomal m3G capped snRNA loaded with the SM complex [nucleoplasm] + SNUPN [cytosol]
Activated by: Nuclear Pore Complex (NPC) [nuclear envelope]
Where:
  Spliceosomal m3G capped snRNA loaded with the SM complex = complex of m3G capped Spliceosomal snRNA, snRNP Sm core complex
  Nuclear Pore Complex (NPC) = complex of 16 Nup42, 16 NUP188, 8 NUP98-4, 8 NUP214, 16 TPR, 32 Nup107-160 complex, 8 NUP153, 8 AAAS(1-546), 32 NDC1, 16 Ghost homologue of SEH1L-2, 32 NUP88, 16 POM121, 48 RAE1, 32 Nup62 Complex, 32 NUP50, 16 NUP210, 32 Nup93 complex, 8 RANBP2
  Nup107-160 complex = complex of NUP85, NUP160, NUP107, NUP133, NUP37, SEC13, NUP43, Ghost homologue of SEH1L-1, NUP98-5
  Nup62 Complex = complex of NUP58-1, NUP62, NUP54
  Nup93 complex = complex of NUP205, NUP155, NUP35, NUP93
Evidence (PubMed): 10531003

(4) Loading and methylation of Sm proteins onto SMN Complexes
Equation: B2RZB7 + SNRPF + 2xMe-SNRPD3 + SNRPG + SNRPB + A0A8I5ZR44 + SAM + SMN complex + Snrpepl2 -> SMN:SM protein complex
Takes place in: cytosol
Catalysed by: Methylosome, protein-arginine N-methyltransferase activity (EC 2.1.1)
Where:
  SAM = S-adenosyl-L-methionine zwitterion
  Methylosome = complex of CLNS1A, WDR77, PRMT5
Evidence (PubMed): 10601333, 10725331, 11720283, 11714716, 11715014, 11748230, 10851237, 12065586, 10747894, 9323129, 9323130

Members (48): A0A8I5ZR44, Aaas, B2RZB7, Clns1a, Ddx20, Gemin2, Gemin5, Gemin6, Gemin7, Gemin7l1, Gemin8, Ndc1, Nup107, Nup133, Nup153, Nup155, Nup160, Nup188, Nup205, Nup210, Nup214, Nup35, Nup37, Nup42, Nup43, Nup50, Nup54, Nup58, Nup62, Nup85, Nup88, Nup93, Nup98, Pom121, Prmt5, Rae1, Ranbp2, Sec13, Smn1, Snrpb, Snrpd3, Snrpepl2, Snrpf, Snrpg, Snupn, Tgs1, Tpr, Wdr77

Pathway: snRNP Assembly
Reactome R-RNO-191859; GO: spliceosomal snRNP assembly (GO:0000387)

Parent pathway: Non-coding RNA Metabolism

Evidence (PubMed): 15130578